Atrazine degradation in Bradyrhizobium betae

Class: Xenobiotic degradation. Proteins placed by automatic annotation (unreviewed entries).

Sub-pathway: biuret from cyanurate
Step 1 of 1: cyanuric acid amidohydrolase (EC 3.5.2.15). Genes: B5V03_03450 (A0A4Q1VQB7)
  cyanurate + H2O = 1-carboxybiuret + H(+) [RHEA:70363]
